L-arabinan degradation in Cellulomonas algicola

Class: Glycan metabolism. Proteins placed by automatic annotation (unreviewed entries).

Other members. Genes: CTKZ_10890 (A0A401UXV6)
